Xylan degradation in Paenibacillus phyllosphaerae

Class: Glycan degradation. Proteins placed by automatic annotation (unreviewed entries).

Other members. Genes: FHS18_000077 (A0A7W5ASP3), FHS18_003779 (A0A7W5B105), FHS18_003142 (A0A7W5FNJ5), FHS18_005306 (A0A7W5FQE7)
